Selenocompound metabolism - Nitrosomonas domestica wSCUT-1
KEGG pathway ndm00450
Organism: Nitrosomonas domestica wSCUT-1
Projected from a reference pathway through KEGG orthologs, so not all of it need apply to this organism.
Only part of this genome's gene assignments is listed here.
Class: Metabolism > Metabolism of other amino acids

Reactions
Selenate => Adenylyl selenate. ATP + Selenate <=> Diphosphate + Adenylyl selenate (R04929, EC 2.7.7.4). Catalysed by sulfate adenylyltransferase subunit 2: cysD (RBH92_14110).
